Gluconeogenesis in Psychrobacillus psychrotolerans

Class: Carbohydrate biosynthesis. Proteins placed by automatic annotation (unreviewed entries).

Member: glucose-6-phosphate isomerase (EC 5.3.1.9). Genes: pgi (SAMN05421670_1858, A0A1I5Y356)
  alpha-D-glucose 6-phosphate = beta-D-fructose 6-phosphate [RHEA:11816]
Member: triose-phosphate isomerase (EC 5.3.1.1). Genes: tpiA (SAMN05421670_2988, A0A1I5ZZ00)
  D-glyceraldehyde 3-phosphate = dihydroxyacetone phosphate [RHEA:18585]
Member: phosphoenolpyruvate carboxykinase (ATP) (EC 4.1.1.49). Genes: pckA (SAMN05421670_2045, A0A1I5YJT7)
  oxaloacetate + ATP = phosphoenolpyruvate + ADP + CO2 [RHEA:18617]
Member: L-serine ammonia-lyase (EC 4.3.1.17). Genes: SAMN05421670_1268 (A0A1I5WHT9)
  L-serine = pyruvate + NH4(+) [RHEA:19169]
